EMBL GEMs Smaragdicoccus niigatensis DSM 44881 NBRC 103563: Nucleotide Metabolism
Organism: Smaragdicoccus niigatensis DSM 44881 NBRC 103563
3 reactions and 3 genes.
The model file names no subsystems; reactions are grouped by the subsystem or pathway that their identifiers have in BiGG, VMH, KEGG or MetaCyc, so a group may be only a fragment of its pathway.

1. Adenylate kinase (Inorganic triphosphate) (ADK2), EC 2.7.4.3
   AMP + Inorganic triphosphate ⇌ ADP + Diphosphate  (cytosol)
   Genes: WP_026306954.1

2. CTP synthase  NH3 (CTPS1), EC 6.3.4.2
   ATP + Ammonium + UTP → ADP + CTP + 2 H+ + Phosphate  (cytosol)
   Genes: WP_081628888.1

3. 5-Methylcytosine aminohydrolase (MCSNAH), EC 3.5.4.1
   H+ + H2O + 5-Methylcytosine ⇌ Ammonium + Thymine  (cytosol)
   Genes: WP_018159260.1

Genes: WP_026306954.1, WP_081628888.1, WP_018159260.1